Organism: Prasinoderma coloniale
Source: MapMan bin assignment (PLAZA 5.0)

Factor (1):
PRCOL_00004412

Factor (1):
PRCOL_00005139

MapMan bin: Protein biosynthesis > ribosome biogenesis > small ribosomal subunit (SSU) > SSU processome > pre-40S ribosomal subunit nuclear assembly > UtpA module
Identifier: 17.1.3.2.1.2
Parent bin: Protein biosynthesis > ribosome biogenesis > small ribosomal subunit (SSU) > SSU processome > pre-40S ribosomal subunit nuclear assembly
Child terms with annotated genes: Protein biosynthesis > ribosome biogenesis > small ribosomal subunit (SSU) > SSU processome > pre-40S ribosomal subunit nuclear assembly > UtpA module > assembly factor (UTP4/PCN) (1); Protein biosynthesis > ribosome biogenesis > small ribosomal subunit (SSU) > SSU processome > pre-40S ribosomal subunit nuclear assembly > UtpA module > assembly factor (SWA1) (1)
